Organism: Rhodopirellula maiorica SM1. Proteins placed by automatic annotation (unreviewed entries).

Sub-pathway: glycerone phosphate from L-rhamnose
Step 1 of 3: L-rhamnose isomerase (EC 5.3.1.14). Genes: rhaA (RMSM_07130, M5RKQ3)
  L-rhamnopyranose = L-rhamnulose [RHEA:23160]

Pathway: L-rhamnose degradation (carbohydrate degradation) in Rhodopirellula maiorica SM1.
